Oxidative Phosphorylation in Lentzea guizhouensis DHS C013
Subsystem of EMBL GEMs Lentzea guizhouensis DHS C013, a genome-scale metabolic model of Lentzea guizhouensis DHS C013. It holds 16 reactions and 39 genes.
The model file names no subsystems; reactions are grouped by the subsystem or pathway that their identifiers have in BiGG, VMH, KEGG or MetaCyc, so a group may be only a fragment of its pathway.

1. Cytochrome oxidase bd (ubiquinol-8: 2 protons) (CYTBD)
   2 H+ [cytosol] + 0.5 O2 [cytosol] + Ubiquinol-8 [cytosol] => H2O [cytosol] + Ubiquinone-8 [cytosol] + 2 H+ [extracellular space]
   Genes: WP_065915401.1 and WP_065915402.1 and WP_065915403.1 and WP_065919297.1

2. Formate dehydrogenase (quinone-8: 2 protons) (FDH2), EC 1.2.2.1
   Formate [cytosol] + 3 H+ [cytosol] + Ubiquinone-8 [cytosol] => CO2 [cytosol] + Ubiquinol-8 [cytosol] + 2 H+ [extracellular space]
   Genes: WP_065917231.1

3. Glucose dehydrogenase (ubiquinone-8 as acceptor) (periplasm) (GLCDpp)
   Ubiquinone-8 [cytosol] + D-Glucose [periplasm] + H2O [periplasm] => Ubiquinol-8 [cytosol] + D-Gluconate [periplasm] + H+ [periplasm]
   Genes: WP_065914813.1 or WP_083268879.1

4. L-Lactate dehydrogenase (ubiquinone) (L_LACD2), EC 1.1.2.3
   L-Lactate + Ubiquinone-8 => Pyruvate + Ubiquinol-8  (cytosol)
   Genes: WP_065914019.1 or (WP_065915438.1 and WP_065921057.1 and WP_065921058.1)

5. L-Lactate dehydrogenase (menaquinone) (L_LACD3), EC 1.1.2.3
   L-Lactate + Menaquinone 8 => Menaquinol 8 + Pyruvate  (cytosol)
   Genes: WP_065914019.1 or (WP_065915438.1 and WP_065921057.1 and WP_065921058.1)

6. NADH dehydrogenase (menaquinone-8 & 0 protons) (NADH10)
   H+ + Menaquinone 8 + NADH => Menaquinol 8 + NAD+  (cytosol)
   Genes: WP_065913525.1

7. NADH dehydrogenase (ubiquinone-8 ) (NADH5)
   H+ + NADH + Ubiquinone-8 => NAD+ + Ubiquinol-8  (cytosol)
   Genes: WP_065917785.1

8. NADPH Quinone Reductase (Ubiquinone-8) (NADPHQR2)
   H+ + NADPH + Ubiquinone-8 => NADP+ + Ubiquinol-8  (cytosol)
   Genes: WP_065917598.1 or WP_065918014.1 or WP_083268591.1

9. NADPH Quinone Reductase (Menaquinone-8) (NADPHQR3)
   H+ + Menaquinone 8 + NADPH => Menaquinol 8 + NADP+  (cytosol)
   Genes: WP_065913525.1 or WP_083268591.1

10. NADPH Quinone Reductase (2-Demethylmenaquinone-8) (NADPHQR4)
   2-Demethylmenaquinone 8 + H+ + NADPH => 2-Demethylmenaquinol 8 + NADP+  (cytosol)
   Genes: WP_083268591.1

11. NAD transhydrogenase (NADTRHD), EC 1.6.1.3
   NAD+ + NADPH => NADH + NADP+  (cytosol)
   Genes: WP_065917112.1 or (WP_065913590.1 and WP_065920787.1 and WP_083267754.1)

12. Nitrite Reductase (NADH) (NTRIR2x), EC 1.7.1.4
   5 H+ + 3 NADH + Nitrite => 2 H2O + 3 NAD+ + Ammonium  (cytosol)
   Genes: (WP_065914600.1 and WP_065919416.1) or (WP_065913799.1 and WP_065914597.1 and WP_065914598.1)

13. QRr
   H+ + NADPH + Ubiquinone => NADP+ + Ubiquinol  (cytosol)
   Genes: WP_065921037.1

14. Thioredoxin reductase (NADPH) (TRDR), EC 1.8.1.9
   H+ + NADPH + Oxidized thioredoxin => NADP+ + Reduced thioredoxin  (cytosol)
   Genes: WP_065913989.1 or WP_065914734.1 or WP_065915502.1 or WP_065917367.1 or WP_065918772.1 or WP_065919854.1

15. CYO1a
   2 H+ [cytosol] + 2 Ferricytochrome c [cytosol] + Ubiquinol [cytosol] => 2 H+ [extracellular space] + 2 Ferrocytochrome c C42H53FeN8O6S2 [cytosol] + Ubiquinone [cytosol]
   Genes: WP_065913482.1 and WP_065913483.1 and WP_065913484.1

16. CYO1b
   0.5 O2 + 2 Ferrocytochrome c C42H53FeN8O6S2 => H2O + 2 Ferricytochrome c  (cytosol)
   Genes: WP_065913485.1 and WP_065914149.1 and WP_065917593.1 and WP_065920772.1